# Propanoate metabolism - Bufo bufo (common toad)
KEGG pathway bbuf00640
Organism: Bufo bufo (common toad) (Eukaryotes > Animals > Amphibians > Anura)
The steps and any description are KEGG's general ones. This genome's genes are matched to them by orthology.
Class: Metabolism > Carbohydrate metabolism

## Propanoyl-CoA metabolism, propanoyl-CoA => succinyl-CoA (module M00741, complete in this genome)
Step 1: Propanoyl-CoA => (S)-Methylmalonyl-CoA. ATP + Propanoyl-CoA + HCO3- <=> ADP + Orthophosphate + (S)-Methylmalonyl-CoA (R01859, EC 6.4.1.3). Catalysed by propionyl-CoA carboxylase alpha subunit: PCCA (120995824); propionyl-CoA carboxylase beta subunit: PCCB (120997523).
Step 2: (S)-Methylmalonyl-CoA <=> (R)-Methylmalonyl-CoA. (R)-Methylmalonyl-CoA <=> (S)-Methylmalonyl-CoA (R02765, EC 5.1.99.1). Catalysed by methylmalonyl-CoA/ethylmalonyl-CoA epimerase: MCEE (120985741).
Step 3: (R)-Methylmalonyl-CoA <=> Succinyl-CoA (R00833, EC 5.4.99.2). Catalysed by methylmalonyl-CoA mutase: MMUT (120997264).

## Malonate semialdehyde pathway, propanoyl-CoA => acetyl-CoA (module M00013, partly present)
Step 1: Propanoyl-CoA <=> Propenoyl-CoA. Electron-transferring flavoprotein + Propanoyl-CoA <=> Reduced electron-transferring flavoprotein + Propenoyl-CoA (R04432, EC 1.3.8.1). Catalysed by butyryl-CoA dehydrogenase: ACADS (120988783). Alternatively: Propanoyl-CoA + Oxygen <=> Propenoyl-CoA + Hydrogen peroxide (R12356, EC 1.3.3.6). Catalysed by acyl-CoA oxidase: ACOX3 (120990384), ACOX1 (121005930).
Step 2: Propenoyl-CoA <=> 3-Hydroxypropionyl-CoA. 3-Hydroxypropionyl-CoA <=> Propenoyl-CoA + H2O (R03045, EC 4.2.1.17). Catalysed by enoyl-CoA hydratase: ECHS1 (120981228); enoyl-CoA hydratase / 3-hydroxyacyl-CoA dehydrogenase / 3,2-trans-enoyl-CoA isomerase: EHHADH (121007524); enoyl-CoA hydratase / long-chain 3-hydroxyacyl-CoA dehydrogenase: HADHA (120997121).
Step 3: 3-Hydroxypropionyl-CoA => 3-Hydroxypropanoate. 3-Hydroxypropanoate + CoA <=> 3-Hydroxypropionyl-CoA + H2O (R03158, EC 3.1.2.4). Catalysed by 3-hydroxyisobutyryl-CoA hydrolase: HIBCH (121007978).
Step 4: 3-Hydroxypropanoate <=> 3-Oxopropanoate. Reaction R01608. No gene is listed for this step.
Step 5: 3-Oxopropanoate => Acetyl-CoA. 3-Oxopropanoate + CoA + NAD+ <=> Acetyl-CoA + CO2 + NADH + H+ (R00705, EC 1.2.1.18, 1.2.1.27). Catalysed by malonate-semialdehyde dehydrogenase (acetylating) / methylmalonate-semialdehyde dehydrogenase: ALDH6A1 (120982287). Alternatively: 3-Oxopropanoate + CoA + NADP+ <=> Acetyl-CoA + CO2 + NADPH + H+ (R00706, EC 1.2.1.18). Catalysed by malonate-semialdehyde dehydrogenase (acetylating) / methylmalonate-semialdehyde dehydrogenase: ALDH6A1.

## Further reactions
  Propanoyl-CoA <=> Propionyladenylate. Propionyladenylate + CoA <=> AMP + Propanoyl-CoA (R00926, EC 6.2.1.1, 6.2.1.17). Catalysed by acetyl-CoA synthetase: ACSS1 (120998809), 121001109, ACSS2 (121003255); propionyl-CoA synthetase: ACSS3 (120979626).
  Propionyladenylate <=> Propanoate. ATP + Propanoate <=> Diphosphate + Propionyladenylate (R01354, EC 6.2.1.1, 6.2.1.17). Catalysed by acetyl-CoA synthetase: ACSS1, 121001109, ACSS2; propionyl-CoA synthetase: ACSS3.
  Thiamin diphosphate + 2-Oxobutanoate => 2-(alpha-Hydroxypropyl)thiamine diphosphate. 2-Oxobutanoate + Thiamin diphosphate <=> 2-(alpha-Hydroxypropyl)thiamine diphosphate + CO2 (R10996, EC 1.2.4.4). Catalysed by 2-oxoisovalerate dehydrogenase E1 component subunit alpha: BCKDHA (121009316); 2-oxoisovalerate dehydrogenase E1 component subunit beta: BCKDHB (120998146).
  2-(alpha-Hydroxypropyl)thiamine diphosphate + Enzyme N6-(lipoyl)lysine <=> Enzyme N6-(S-propyldihydrolipoyl)lysine + Thiamin diphosphate (R10997, EC 1.2.4.4). Catalysed by 2-oxoisovalerate dehydrogenase E1 component subunit alpha: BCKDHA; 2-oxoisovalerate dehydrogenase E1 component subunit beta: BCKDHB.
  Enzyme N6-(S-propyldihydrolipoyl)lysine => Enzyme N6-(dihydrolipoyl)lysine + Propanoyl-CoA. Propanoyl-CoA + Enzyme N6-(dihydrolipoyl)lysine <=> CoA + Enzyme N6-(S-propyldihydrolipoyl)lysine (R10998, EC 2.3.1.168). Catalysed by 2-oxoisovalerate dehydrogenase E2 component (dihydrolipoyl transacylase): DBT (120979103).
  Enzyme N6-(dihydrolipoyl)lysine => Enzyme N6-(lipoyl)lysine. Enzyme N6-(dihydrolipoyl)lysine + NAD+ <=> Enzyme N6-(lipoyl)lysine + NADH + H+ (R07618, EC 1.8.1.4). Catalysed by dihydrolipoyl dehydrogenase: DLD (120982375).
  beta-Alanine <=> 3-Oxopropanoate. beta-Alanine + 2-Oxoglutarate <=> 3-Oxopropanoate + L-Glutamate (R00908, EC 2.6.1.19). Catalysed by 4-aminobutyrate aminotransferase / (S)-3-amino-2-methylpropionate transaminase: ABAT (121007640).
  Acetyl-CoA => Malonyl-CoA. ATP + Acetyl-CoA + HCO3- <=> ADP + Orthophosphate + Malonyl-CoA (R00742, EC 6.4.1.2). Catalysed by acetyl-CoA carboxylase / biotin carboxylase 2: ACACB (120988859); acetyl-CoA carboxylase / biotin carboxylase 1: ACACA (120995168).
  Malonyl-CoA => Acetyl-CoA. Malonyl-CoA <=> Acetyl-CoA + CO2 (R00233, EC 4.1.1.9). Catalysed by malonyl-CoA decarboxylase: MLYCD (120980505).
  (S)-Methylmalonyl-CoA => Propanoyl-CoA. (S)-Methylmalonyl-CoA <=> Propanoyl-CoA + CO2 (R00923, EC 4.1.1.-). Catalysed by ethylmalonyl-CoA/methylmalonyl-CoA decarboxylase: ECHDC1 (120997063).
  (S)-Methylmalonate semialdehyde => Propanoyl-CoA. (S)-Methylmalonate semialdehyde + CoA + NAD+ <=> Propanoyl-CoA + CO2 + NADH + H+ (R00935, EC 1.2.1.27). Catalysed by malonate-semialdehyde dehydrogenase (acetylating) / methylmalonate-semialdehyde dehydrogenase: ALDH6A1.
  Succinate <=> Succinyl-CoA. GTP + Succinate + CoA <=> GDP + Orthophosphate + Succinyl-CoA (R00432, EC 6.2.1.4). Catalysed by succinyl-CoA synthetase alpha subunit: SUCLG1 (120990456); succinyl-CoA synthetase beta subunit: SUCLG2 (120978854), SUCLA2 (120995933).
  2-Hydroxybutanoic acid <=> 2-Oxobutanoate. 2-Hydroxybutanoic acid + NAD+ <=> 2-Oxobutanoate + NADH + H+ (R01000, EC 1.1.1.27). Catalysed by L-lactate dehydrogenase: 120980599, 121007479.

## Modules complete in this genome
  Propanoyl-CoA metabolism, propanoyl-CoA => succinyl-CoA (M00741)
